Path2Models BMID000000140790: Dioxin degradation
Organism: Brucella suis biovar 1 (strain 1330)
5 reactions and 2 genes.
The model assigns no subsystems; reactions are grouped by the KEGG pathway of their KEGG reaction, so a group may be only a fragment of its pathway. Arrows are two-way because the pipeline did not curate directions.

1. biphenyl,NADH2:oxygen oxidoreductase (2,3-hydroxylating), EC 1.14.12.18
   H(+) + NADH(2-) + biphenyl + dioxygen <-> (1S,2R)-3-phenylcyclohexa-3,5-diene-1,2-diol + NAD(+)  (intracellular)
   Genes: BR_RS13445 [BRA0729]

2. biphenyl,NADH:oxygen oxidoreductase (2,3-hydroxylating), EC 1.14.12.18
   H(+) + biphenyl + dioxygen + NADPH <-> (1S,2R)-3-phenylcyclohexa-3,5-diene-1,2-diol + NADP(+)  (intracellular)
   Genes: BR_RS13445 [BRA0729]

3. R05262, EC 1.14.12.18
   H(+) + dioxygen + NADPH + 4-chlorobiphenyl <-> NADP(+) + (1S,2R)-3-(4-chlorophenyl)cyclohexa-3,5-diene-1,2-diol  (intracellular)
   Genes: BR_RS13445 [BRA0729]

4. biphenyl,NADH:oxygen oxidoreductase (2,3-hydroxylating), EC 1.14.12.18
   H(+) + NADH(2-) + dioxygen + 4-chlorobiphenyl <-> (1S,2R)-3-(4-chlorophenyl)cyclohexa-3,5-diene-1,2-diol + NAD(+)  (intracellular)
   Genes: BR_RS13445 [BRA0729]

5. salicylate,NADH:oxygen oxidoreductase (1-hydroxylating, decarboxylating), EC 1.14.13.1
   2 H(+) + NADH(2-) + salicylate + dioxygen <-> CO(2) + catechol + H2O + NAD(+)  (intracellular)
   Genes: BR_RS03445 [BR0746]